D-tagatose 6-phosphate degradation in Lentibacillus halodurans

Class: Carbohydrate metabolism. Proteins placed by automatic annotation (unreviewed entries).

Sub-pathway: D-glyceraldehyde 3-phosphate and glycerone phosphate from D-tagatose 6-phosphate
Step 1 of 2: tagatose-6-phosphate kinase (EC 2.7.1.144). Genes: SAMN04488072_10771 (A0A1I0YEF1), deoK (SAMN04488072_107123, A0A1I0YG77), SAMN04488072_107177 (A0A1I0YH02)
  D-tagatofuranose 6-phosphate + ATP = D-tagatofuranose 1,6-bisphosphate + ADP + H(+) [RHEA:12420]
Step 2 of 2: tagatose-bisphosphate aldolase (EC 4.1.2.40). Genes: lacD (SAMN04488072_107178, A0A1I0YHN4)
  D-tagatofuranose 1,6-bisphosphate = D-glyceraldehyde 3-phosphate + dihydroxyacetone phosphate [RHEA:22948]
